# Steroid degradation - Streptomyces decoyicus
KEGG pathway sdw00984
Organism: Streptomyces decoyicus (Prokaryotes > Bacteria > Actinomycetota > Streptomyces)
Projected from a reference pathway through KEGG orthologs, so not all of it need apply to this organism.
Class: Metabolism > Xenobiotics biodegradation and metabolism

Reactions
  Cholesterol => Cholest-4-en-3-one. Cholesterol + Oxygen <=> Cholest-4-en-3-one + Hydrogen peroxide (R01459, EC 1.1.3.6). Catalysed by cholesterol oxidase: K7C20_22510.
  Cholest-4-en-3-one => Delta4-Dafachronic acid. Cholest-4-en-3-one + 6 Reduced ferredoxin + 6 H+ + 3 Oxygen <=> Delta4-Dafachronic acid + 6 Oxidized ferredoxin + 4 H2O (R11357, EC 1.14.15.29). Catalysed by cholest-4-en-3-one 26-monooxygenase: K7C20_11185.
  3-Hydroxy-9,10-secoandrosta-1,3,5(10)-triene-9,17-dione => 3,4-Dihydroxy-9,10-secoandrosta-1,3,5(10)-triene-9,17-dione. 3-Hydroxy-9,10-secoandrosta-1,3,5(10)-triene-9,17-dione + Reduced FMN + Oxygen <=> 3,4-Dihydroxy-9,10-secoandrosta-1,3,5(10)-triene-9,17-dione + FMN + H2O (R09819, EC 1.14.14.12). Catalysed by 3-hydroxy-9,10-secoandrosta-1,3,5(10)-triene-9,17-dione monooxygenase reductase component: K7C20_16230, K7C20_32485.
  3-[(3aS,4S,7aS)-7a-Methyl-1,5-dioxo-octahydro-1H-inden-4-yl]propanoate => 3-[(3aS,4S,7aS)-7a-Methyl-1,5-dioxo-octahydro-1H-inden-4-yl]propanoyl-CoA. ATP + 3-[(3aS,4S,7aS)-7a-Methyl-1,5-dioxo-octahydro-1H-inden-4-yl]propanoate + CoA <=> AMP + Diphosphate + 3-[(3aS,4S,7aS)-7a-Methyl-1,5-dioxo-octahydro-1H-inden-4-yl]propanoyl-CoA (R10769, EC 6.2.1.41). Catalysed by HIP---CoA ligase: K7C20_16105, K7C20_14855.
